LPS lipid A biosynthesis in Endobacterium cereale

Class: Bacterial outer membrane biogenesis. Proteins placed by automatic annotation (unreviewed entries).

Member: UDP-N-acetylglucosamine diphosphorylase (EC 2.7.7.23); glucosamine-1-phosphate N-acetyltransferase (EC 2.3.1.157). Genes: glmU (GAO09_00470, A0A6A8A460)
  N-acetyl-alpha-D-glucosamine 1-phosphate + UTP + H(+) = UDP-N-acetyl-alpha-D-glucosamine + diphosphate [RHEA:13509]
  alpha-D-glucosamine 1-phosphate + acetyl-CoA = N-acetyl-alpha-D-glucosamine 1-phosphate + CoA + H(+) [RHEA:13725]
Member: UDP-3-O-(3-hydroxymyristoyl)glucosamine N-acyltransferase (EC 2.3.1.191). Genes: lpxD (GAO09_05875, A0A6A8A470)
  a UDP-3-O-[(3R)-3-hydroxyacyl]-alpha-D-glucosamine + a (3R)-hydroxyacyl-[ACP] = a UDP-2-N,3-O-bis[(3R)-3-hydroxyacyl]-alpha-D-glucosamine + holo-[ACP] + H(+) [RHEA:53836]
